Phenylpropanoid biosynthesis in Aspergillus oryzae
Subsystem of panAsp_v2 (panAsp-GEM), a genome-scale metabolic model of Aspergillus oryzae. It holds 9 reactions and 4 genes.

- L-phenylalanine <-> cinnamate + NH3 in the cytoplasm. L-phenylalanine ammonia-lyase (trans-cinnamate-forming) (EC 4.3.1.24, 4.3.1.25), encoded by cluster_4822. Added from OtherAsp via addRxnsAndMets()
- ATP + cinnamate + CoA <-> AMP + diphosphate + Cinnamoyl-CoA in the cytoplasm. trans-Cinnamate:CoA ligase (AMP-forming) (EC 6.2.1.12), encoded by cluster_1 or cluster_1550. Added from OtherAsp via addRxnsAndMets()
- trans-4-coumarate + ATP + CoA <-> 4-coumaroyl-CoA + AMP + diphosphate in the cytoplasm. 4-Coumarate:CoA ligase (AMP-forming) (EC 6.2.1.12), encoded by cluster_1 or cluster_1550. Added from OtherAsp via addRxnsAndMets()
- ATP + CoA + Caffeate <-> AMP + diphosphate + Caffeoyl-CoA in the cytoplasm. Caffeate:CoA ligase (AMP-forming); (EC 6.2.1.12), encoded by cluster_1 or cluster_1550. Added from OtherAsp via addRxnsAndMets()
- ATP + CoA + Ferulate <-> AMP + diphosphate + Feruloyl-CoA in the cytoplasm. Ferulate:CoA ligase (AMP-forming) (EC 6.2.1.12), encoded by cluster_1 or cluster_1550. Added from OtherAsp via addRxnsAndMets()
- ATP + CoA + Sinapate <-> AMP + diphosphate + Sinapoyl-CoA in the cytoplasm. Sinapate:CoA ligase (AMP-forming) (EC 6.2.1.12), encoded by cluster_1 or cluster_1550. Added from OtherAsp via addRxnsAndMets()
- ATP + CoA + 5-Hydroxyferulic acid <-> AMP + diphosphate + 5-Hydroxyferuloyl-CoA in the cytoplasm. 4-coumarate:CoA ligase (AMP-forming) (EC 6.2.1.12), encoded by cluster_1 or cluster_1550. Added from OtherAsp via addRxnsAndMets()
- trans-4-coumarate <-> CO2 + 4-Hydroxystyrene in the mitochondrion. phenylacrylic acid decarboxylase (EC 4.1.1.102), encoded by cluster_17042. Added from OtherAsp via addRxnsAndMets()
- Caffeate -> CO2 + 3,4-Dihydroxystyrene in the mitochondrion. OtherAsp_R03367_Mitochondrion (EC 4.1.1.102), encoded by cluster_17042. Added from OtherAsp via addRxnsAndMets()